Tryptophan metabolism - Aeromonas allosaccharophila
KEGG pathway aall00380
Organism: Aeromonas allosaccharophila (Prokaryotes > Bacteria > other Gammaproteobacteria > Aeromonas)
Genes are placed on KEGG's reference pathway by orthology. The organism may not use every step.
Class: Metabolism > Amino acid metabolism

Reactions:
* L-Tryptophan => Indole. L-Tryptophan + H2O <=> Indole + Pyruvate + Ammonia (R00673, EC 4.1.99.1). Catalysed by tryptophanase: I6G90_05710.
* 3-Hydroxyanthranilate => Cinnavalininate. 2 3-Hydroxyanthranilate + 4 Oxygen <=> Cinnavalininate + 2 Superoxide + 2 Hydrogen peroxide + 2 H+ (R02670, EC 1.11.1.21, 1.11.1.6). Catalysed by catalase: I6G90_14430; catalase-peroxidase: katG (I6G90_14480).
* (Indol-3-yl)acetamide => Indole-3-acetate. (Indol-3-yl)acetamide + H2O <=> Indole-3-acetate + Ammonia (R03096, EC 3.5.1.4). Catalysed by amidase: I6G90_12025.
* 2-Oxoadipate => Glutaryl-CoA. 2-Oxoadipate + CoA + NAD+ <=> Glutaryl-CoA + CO2 + NADH + H+ (R01933, EC 1.2.1.-). Catalysed by dihydrolipoyl dehydrogenase: lpdA (I6G90_13900); 2-oxoglutarate dehydrogenase E2 component (dihydrolipoamide succinyltransferase): odhB (I6G90_06055).
* Crotonoyl-CoA => (S)-3-Hydroxybutanoyl-CoA. (S)-3-Hydroxybutanoyl-CoA <=> Crotonoyl-CoA + H2O (R03026, EC 4.2.1.17). Catalysed by 3-hydroxyacyl-CoA dehydrogenase / enoyl-CoA hydratase / 3-hydroxybutyryl-CoA epimerase: fadJ (I6G90_05445); 3-hydroxyacyl-CoA dehydrogenase / enoyl-CoA hydratase / 3-hydroxybutyryl-CoA epimerase / enoyl-CoA isomerase: fadB (I6G90_16350).
* (S)-3-Hydroxybutanoyl-CoA => Acetoacetyl-CoA. (S)-3-Hydroxybutanoyl-CoA + NAD+ <=> Acetoacetyl-CoA + NADH + H+ (R01975, EC 1.1.1.35). Catalysed by 3-hydroxyacyl-CoA dehydrogenase / enoyl-CoA hydratase / 3-hydroxybutyryl-CoA epimerase: fadJ; 3-hydroxyacyl-CoA dehydrogenase / enoyl-CoA hydratase / 3-hydroxybutyryl-CoA epimerase / enoyl-CoA isomerase: fadB.
* Acetoacetyl-CoA => Acetyl-CoA. 2 Acetyl-CoA <=> CoA + Acetoacetyl-CoA (R00238, EC 2.3.1.9). Catalysed by acetyl-CoA C-acetyltransferase: I6G90_05510.
